One subsystem of KBase model GCF_000092305.1, a genome-scale metabolic model of Methanocaldococcus infernus ME: 9 reactions and 4 genes.
The model file names no subsystems; reactions are grouped by the subsystem or pathway that their identifiers have in BiGG, VMH, KEGG or MetaCyc, so a group may be only a fragment of its pathway.

reaction | equation | compartment | EC | gene rule | PMID
D-ribulose 5-phosphate formate-lyase (L-3,4-dihydroxybutan-2-one 4-phosphate-forming) | D-Ribulose5-phosphate -> Formate + H+ + 3-4-dihydroxy-2-butanone4-phosphate | cytosol | 4.1.99.12 | ribB | -
5-amino-6-(D-ribitylamino)uracil butanedionetransferase | 4--1-D-Ribitylamino-5-aminouracil + 3-4-dihydroxy-2-butanone4-phosphate <-> 2 H2O + Phosphate + H+ + 6-7-Dimethyl-8--1-D-ribityllumazine | cytosol | 2.5.1.78 | ribH | -
6,7-Dimethyl-8-(1-D-ribityl)lumazine:6,7-dimethyl-8-(1-D-ribityl)lumazine 2,3-butanediyltransferase | H+ + 2 6-7-Dimethyl-8--1-D-ribityllumazine -> Riboflavin + 4--1-D-Ribitylamino-5-aminouracil | cytosol | 2.5.1.9 | ribC | -
ATP:riboflavin 5'-phosphotransferase | ATP + Riboflavin -> ADP + FMN + H+ | cytosol | 2.7.1.26 | - | -
FAD nucleotidohydrolase | AMP + FMN + 2 H+ -> H2O + FAD | cytosol | 3.6.1.18, 3.6.1.9 | - | -
5-amino-6-(5-phosphoribitylamino)uracil:NADP+ 1'-oxidoreductase | NADP + 5-Amino-6--5-phosphoribitylaminouracil <-> NADPH + H+ + 5-Amino-6--5-phosphoribosylaminouracil | cytosol | 1.1.1.193 | METIN_RS06335 | -
GTP 7,8-8,9-dihydrolase (diphosphate-forming) | 3 H2O + GTP -> PPi + Formate + 3 H+ + 2,5-Diamino-6-(5'-phosphoribosylamino)-4-pyrimidineone | cytosol | 3.5.4.25 | - | -
2,5-Diamino-6-hydroxy-4-(5-phosphoribosylamino)-pyrimidine 2-aminohydrolase | H2O + H+ + 2,5-Diamino-6-(5'-phosphoribosylamino)-4-pyrimidineone -> NH3 + 5-Amino-6--5-phosphoribosylaminouracil | cytosol | 3.5.4.26 | METIN_RS06335 | -
pyrimidine phosphatase | H2O + 5-Amino-6--5-phosphoribitylaminouracil -> Phosphate + 4--1-D-Ribitylamino-5-aminouracil | cytosol | 3.1.3.-, 3.1.3.104 | - | -

Genes: ribB, ribH, ribC, METIN_RS06335

Subsystem: Riboflavin metabolism